Organism: Schizosaccharomyces pombe

Inferred computationally, by protein orthology, from the curated human pathway; names of forms and residue numbers follow that pathway's proteins.

Steps:

(1) N6AMT1:TRMT112 transfers CH3 group from AdoMet to ETF1 dimer
ETF1 dimer:eRF3:GTP + 2 SAM → 2 SAH + Me-Q185-ETF1 dimer:eRF3:GTP
Takes place in: cytosol
Catalysed by: N6AMT1:TRMT112, protein-glutamine N-methyltransferase activity
Where:
  ETF1 dimer:eRF3:GTP = complex of eRF3:GTP, ETF1 dimer
  eRF3:GTP = complex of eRF3, GTP
  eRF3 = any of GSPT1 (sup35), GSPT2 (sup35)
  ETF1 dimer = complex of 2 sup45
  SAM = S-adenosyl-L-methionine zwitterion
  SAH = S-adenosyl-L-homocysteine zwitterion
  Me-Q185-ETF1 dimer:eRF3:GTP = complex of eRF3:GTP, Me-Q185-ETF1 dimer
  Me-Q185-ETF1 dimer = complex of 2 Me-Q185-ETF1 (sup45)
  Me-Q185-ETF1 (sup45): with N5-methyl-L-glutamine at 185
  N6AMT1:TRMT112 = complex of trm112, mtq2
Evidence (PubMed): 18539146

Participating genes (4): mtq2, sup35, sup45, trm112

Name of the pathway: Eukaryotic Translation Termination
Reactome R-SPO-72764; GO: translational termination (GO:0006415)

Parent pathway: Translation

Evidence (PubMed): 2684966, 15314182